Gorai.002G177000 targets (part 1 of 5)
Gossypium raimondii, PlantRegMap

Method: promoter scan with the factor's binding motif, no further support

Genes with the motif in their promoter (6966):
Gorai.001G000400, Gorai.001G000800, Gorai.001G000900, Gorai.001G001200, Gorai.001G001900, Gorai.001G002000, Gorai.001G002600, Gorai.001G003200, Gorai.001G004000, Gorai.001G005200, Gorai.001G006100, Gorai.001G006500, Gorai.001G006600, Gorai.001G007000, Gorai.001G007600, Gorai.001G007700, Gorai.001G008200, Gorai.001G009100, Gorai.001G009400, Gorai.001G010700, Gorai.001G011400, Gorai.001G012000, Gorai.001G012200, Gorai.001G012900, Gorai.001G013300,
Gorai.001G013400, Gorai.001G014100, Gorai.001G014200, Gorai.001G014400, Gorai.001G014500, Gorai.001G014600, Gorai.001G014800, Gorai.001G015500, Gorai.001G015600, Gorai.001G015900, Gorai.001G016100, Gorai.001G016300, Gorai.001G017000, Gorai.001G017900, Gorai.001G018000, Gorai.001G019300, Gorai.001G019800, Gorai.001G020200, Gorai.001G020400, Gorai.001G020600, Gorai.001G021000, Gorai.001G021800, Gorai.001G022100, Gorai.001G022800, Gorai.001G023000,
Gorai.001G023200, Gorai.001G024100, Gorai.001G024300, Gorai.001G024800, Gorai.001G025800, Gorai.001G026400, Gorai.001G027600, Gorai.001G027700, Gorai.001G028100, Gorai.001G028400, Gorai.001G028900, Gorai.001G029100, Gorai.001G030500, Gorai.001G030600, Gorai.001G031100, Gorai.001G031700, Gorai.001G032100, Gorai.001G032200, Gorai.001G033400, Gorai.001G033900, Gorai.001G034000, Gorai.001G034500, Gorai.001G034900, Gorai.001G036000, Gorai.001G037400,
Gorai.001G037500, Gorai.001G037900, Gorai.001G039500, Gorai.001G040000, Gorai.001G040800, Gorai.001G040900, Gorai.001G041200, Gorai.001G042000, Gorai.001G042600, Gorai.001G043100, Gorai.001G043600, Gorai.001G043900, Gorai.001G044000, Gorai.001G045000, Gorai.001G045700, Gorai.001G047400, Gorai.001G047500, Gorai.001G048200, Gorai.001G048500, Gorai.001G050600, Gorai.001G051400, Gorai.001G052200, Gorai.001G053900, Gorai.001G054700, Gorai.001G055600,
Gorai.001G055700, Gorai.001G056100, Gorai.001G056600, Gorai.001G057800, Gorai.001G058200, Gorai.001G059400, Gorai.001G059500, Gorai.001G059600, Gorai.001G059800, Gorai.001G059900, Gorai.001G060300, Gorai.001G060600, Gorai.001G061000, Gorai.001G061300, Gorai.001G061400, Gorai.001G061600, Gorai.001G061900, Gorai.001G062200, Gorai.001G062400, Gorai.001G063100, Gorai.001G063300, Gorai.001G063400, Gorai.001G063500, Gorai.001G063700, Gorai.001G065000,
Gorai.001G065800, Gorai.001G067000, Gorai.001G068700, Gorai.001G069200, Gorai.001G069700, Gorai.001G070900, Gorai.001G072700, Gorai.001G074400, Gorai.001G075700, Gorai.001G075900, Gorai.001G076200, Gorai.001G077400, Gorai.001G077800, Gorai.001G078400, Gorai.001G079100, Gorai.001G079300, Gorai.001G080200, Gorai.001G080400, Gorai.001G080500, Gorai.001G080900, Gorai.001G081400, Gorai.001G082400, Gorai.001G082500, Gorai.001G082600, Gorai.001G085000,
Gorai.001G086000, Gorai.001G086600, Gorai.001G088500, Gorai.001G088700, Gorai.001G089400, Gorai.001G090000, Gorai.001G090200, Gorai.001G090500, Gorai.001G091300, Gorai.001G091800, Gorai.001G091900, Gorai.001G092500, Gorai.001G094300, Gorai.001G094600, Gorai.001G095000, Gorai.001G095100, Gorai.001G097800, Gorai.001G098000, Gorai.001G099700, Gorai.001G100000, Gorai.001G100900, Gorai.001G102700, Gorai.001G103300, Gorai.001G105100, Gorai.001G105300,
Gorai.001G105800, Gorai.001G106800, Gorai.001G107300, Gorai.001G107500, Gorai.001G107800, Gorai.001G108500, Gorai.001G108900, Gorai.001G109200, Gorai.001G110200, Gorai.001G110300, Gorai.001G111600, Gorai.001G112400, Gorai.001G112500, Gorai.001G112800, Gorai.001G114700, Gorai.001G115000, Gorai.001G115300, Gorai.001G115400, Gorai.001G115700, Gorai.001G116000, Gorai.001G116400, Gorai.001G116800, Gorai.001G116900, Gorai.001G117700, Gorai.001G117900,
Gorai.001G118600, Gorai.001G118800, Gorai.001G119200, Gorai.001G120100, Gorai.001G120200, Gorai.001G120700, Gorai.001G121600, Gorai.001G122100, Gorai.001G122400, Gorai.001G122500, Gorai.001G123000, Gorai.001G123100, Gorai.001G123400, Gorai.001G123700, Gorai.001G124300, Gorai.001G124900, Gorai.001G125600, Gorai.001G127000, Gorai.001G127400, Gorai.001G127600, Gorai.001G127800, Gorai.001G127900, Gorai.001G128000, Gorai.001G130000, Gorai.001G130800,
Gorai.001G131300, Gorai.001G131400, Gorai.001G132200, Gorai.001G132800, Gorai.001G133100, Gorai.001G133300, Gorai.001G133700, Gorai.001G134100, Gorai.001G134300, Gorai.001G134900, Gorai.001G136800, Gorai.001G137600, Gorai.001G137700, Gorai.001G138000, Gorai.001G138100, Gorai.001G138800, Gorai.001G139600, Gorai.001G139900, Gorai.001G140300, Gorai.001G141200, Gorai.001G142100, Gorai.001G142300, Gorai.001G142500, Gorai.001G142900, Gorai.001G143000,
Gorai.001G143200, Gorai.001G143400, Gorai.001G143700, Gorai.001G143800, Gorai.001G144200, Gorai.001G144600, Gorai.001G145900, Gorai.001G146000, Gorai.001G146900, Gorai.001G147700, Gorai.001G147900, Gorai.001G148500, Gorai.001G148900, Gorai.001G149100, Gorai.001G150100, Gorai.001G150400, Gorai.001G150600, Gorai.001G151000, Gorai.001G151200, Gorai.001G151700, Gorai.001G152000, Gorai.001G152100, Gorai.001G152800, Gorai.001G152900, Gorai.001G153900,
Gorai.001G154500, Gorai.001G155300, Gorai.001G155400, Gorai.001G156200, Gorai.001G156600, Gorai.001G157500, Gorai.001G157800, Gorai.001G158500, Gorai.001G159200, Gorai.001G159800, Gorai.001G160000, Gorai.001G161000, Gorai.001G161100, Gorai.001G161200, Gorai.001G161700, Gorai.001G161900, Gorai.001G162100, Gorai.001G163900, Gorai.001G164200, Gorai.001G164600, Gorai.001G164700, Gorai.001G164800, Gorai.001G165000, Gorai.001G166700, Gorai.001G166800,
Gorai.001G167000, Gorai.001G167300, Gorai.001G167600, Gorai.001G167700, Gorai.001G167900, Gorai.001G168100, Gorai.001G168200, Gorai.001G168800, Gorai.001G170000, Gorai.001G170100, Gorai.001G171000, Gorai.001G171200, Gorai.001G171400, Gorai.001G171600, Gorai.001G172500, Gorai.001G174200, Gorai.001G174800, Gorai.001G174900, Gorai.001G175400, Gorai.001G175500, Gorai.001G175800, Gorai.001G176400, Gorai.001G177100, Gorai.001G179100, Gorai.001G179400,
Gorai.001G179700, Gorai.001G180800, Gorai.001G181500, Gorai.001G181800, Gorai.001G182100, Gorai.001G182500, Gorai.001G182900, Gorai.001G183000, Gorai.001G183100, Gorai.001G183200, Gorai.001G184000, Gorai.001G184300, Gorai.001G184500, Gorai.001G184600, Gorai.001G184800, Gorai.001G184900, Gorai.001G186400, Gorai.001G186500, Gorai.001G186800, Gorai.001G188300, Gorai.001G188500, Gorai.001G188600, Gorai.001G188700, Gorai.001G190300, Gorai.001G190700,
Gorai.001G191800, Gorai.001G192800, Gorai.001G192900, Gorai.001G193000, Gorai.001G193500, Gorai.001G194200, Gorai.001G195700, Gorai.001G196500, Gorai.001G196800, Gorai.001G197000, Gorai.001G197900, Gorai.001G198400, Gorai.001G199500, Gorai.001G199900, Gorai.001G200000, Gorai.001G200200, Gorai.001G200600, Gorai.001G201700, Gorai.001G201800, Gorai.001G202600, Gorai.001G203600, Gorai.001G204100, Gorai.001G204600, Gorai.001G205100, Gorai.001G205400,
Gorai.001G205500, Gorai.001G205700, Gorai.001G206100, Gorai.001G206500, Gorai.001G207000, Gorai.001G208600, Gorai.001G208700, Gorai.001G208800, Gorai.001G209200, Gorai.001G209800, Gorai.001G209900, Gorai.001G210600, Gorai.001G211000, Gorai.001G211900, Gorai.001G212100, Gorai.001G212600, Gorai.001G212800, Gorai.001G213900, Gorai.001G214100, Gorai.001G214900, Gorai.001G215000, Gorai.001G215900, Gorai.001G216100, Gorai.001G216200, Gorai.001G216400,
Gorai.001G217000, Gorai.001G217600, Gorai.001G217900, Gorai.001G218100, Gorai.001G218500, Gorai.001G218900, Gorai.001G219000, Gorai.001G219100, Gorai.001G219200, Gorai.001G219600, Gorai.001G221200, Gorai.001G221300, Gorai.001G221900, Gorai.001G222900, Gorai.001G223100, Gorai.001G224000, Gorai.001G224400, Gorai.001G224600, Gorai.001G224700, Gorai.001G225000, Gorai.001G225400, Gorai.001G226100, Gorai.001G226500, Gorai.001G226600, Gorai.001G227000,
Gorai.001G229000, Gorai.001G229100, Gorai.001G229400, Gorai.001G230400, Gorai.001G230500, Gorai.001G231200, Gorai.001G233000, Gorai.001G234000, Gorai.001G234400, Gorai.001G234500, Gorai.001G235100, Gorai.001G235600, Gorai.001G236200, Gorai.001G238000, Gorai.001G238600, Gorai.001G238800, Gorai.001G239000, Gorai.001G239400, Gorai.001G239900, Gorai.001G240000, Gorai.001G240100, Gorai.001G240400, Gorai.001G240800, Gorai.001G241000, Gorai.001G241100,
Gorai.001G241900, Gorai.001G243700, Gorai.001G246900, Gorai.001G247100, Gorai.001G247300, Gorai.001G247500, Gorai.001G248300, Gorai.001G248900, Gorai.001G249200, Gorai.001G250600, Gorai.001G250700, Gorai.001G251100, Gorai.001G251600, Gorai.001G252300, Gorai.001G254000, Gorai.001G254700, Gorai.001G255100, Gorai.001G255300, Gorai.001G256600, Gorai.001G257600, Gorai.001G258500, Gorai.001G258700, Gorai.001G259400, Gorai.001G260600, Gorai.001G260800,
Gorai.001G261700, Gorai.001G262100, Gorai.001G262400, Gorai.001G262600, Gorai.001G262800, Gorai.001G263000, Gorai.001G263200, Gorai.001G263300, Gorai.001G263500, Gorai.001G263600, Gorai.001G264300, Gorai.001G264400, Gorai.001G264500, Gorai.001G265000, Gorai.001G266400, Gorai.001G266600, Gorai.001G267300, Gorai.001G268400, Gorai.001G268500, Gorai.001G268900, Gorai.001G269100, Gorai.001G269200, Gorai.001G269800, Gorai.001G270100, Gorai.001G270200,
Gorai.001G271000, Gorai.001G271200, Gorai.001G271600, Gorai.001G272000, Gorai.001G273300, Gorai.001G273900, Gorai.001G274000, Gorai.001G274300, Gorai.001G274400, Gorai.001G274500, Gorai.001G274800, Gorai.001G275300, Gorai.001G275800, Gorai.001G276000, Gorai.002G000200, Gorai.002G000700, Gorai.002G001200, Gorai.002G002200, Gorai.002G002500, Gorai.002G002800, Gorai.002G003600, Gorai.002G003700, Gorai.002G005200, Gorai.002G006000, Gorai.002G006500,
Gorai.002G007600, Gorai.002G007900, Gorai.002G009300, Gorai.002G010500, Gorai.002G011000, Gorai.002G012000, Gorai.002G012500, Gorai.002G013400, Gorai.002G014400, Gorai.002G015700, Gorai.002G016000, Gorai.002G018500, Gorai.002G018800, Gorai.002G019700, Gorai.002G020200, Gorai.002G020400, Gorai.002G020800, Gorai.002G020900, Gorai.002G021200, Gorai.002G021600, Gorai.002G021700, Gorai.002G022700, Gorai.002G023300, Gorai.002G023700, Gorai.002G024700,
Gorai.002G025600, Gorai.002G025900, Gorai.002G027000, Gorai.002G028100, Gorai.002G028800, Gorai.002G028900, Gorai.002G029300, Gorai.002G029600, Gorai.002G029700, Gorai.002G030200, Gorai.002G030600, Gorai.002G030700, Gorai.002G031400, Gorai.002G031500, Gorai.002G032700, Gorai.002G033100, Gorai.002G034300, Gorai.002G034900, Gorai.002G035300, Gorai.002G035900, Gorai.002G036100, Gorai.002G036200, Gorai.002G036900, Gorai.002G037200, Gorai.002G037500,
Gorai.002G038100, Gorai.002G038800, Gorai.002G041300, Gorai.002G041600, Gorai.002G041700, Gorai.002G041800, Gorai.002G041900, Gorai.002G042200, Gorai.002G042500, Gorai.002G042900, Gorai.002G043800, Gorai.002G046200, Gorai.002G046300, Gorai.002G046400, Gorai.002G046600, Gorai.002G047300, Gorai.002G047500, Gorai.002G048400, Gorai.002G050400, Gorai.002G051600, Gorai.002G052500, Gorai.002G053400, Gorai.002G053600, Gorai.002G055200, Gorai.002G055300,
Gorai.002G056500, Gorai.002G056600, Gorai.002G056700, Gorai.002G059300, Gorai.002G059600, Gorai.002G060000, Gorai.002G060200, Gorai.002G060400, Gorai.002G061400, Gorai.002G061500, Gorai.002G062500, Gorai.002G063200, Gorai.002G063600, Gorai.002G063800, Gorai.002G064000, Gorai.002G065100, Gorai.002G065600, Gorai.002G066300, Gorai.002G066900, Gorai.002G067000, Gorai.002G067100, Gorai.002G067300, Gorai.002G067400, Gorai.002G068500, Gorai.002G069400,
Gorai.002G069500, Gorai.002G069800, Gorai.002G070100, Gorai.002G070900, Gorai.002G071600, Gorai.002G072700, Gorai.002G073100, Gorai.002G073700, Gorai.002G073800, Gorai.002G074700, Gorai.002G075000, Gorai.002G076300, Gorai.002G076400, Gorai.002G077500, Gorai.002G077800, Gorai.002G079200, Gorai.002G079600, Gorai.002G080600, Gorai.002G081400, Gorai.002G081800, Gorai.002G081900, Gorai.002G082200, Gorai.002G083700, Gorai.002G083800, Gorai.002G084300,
Gorai.002G084700, Gorai.002G085500, Gorai.002G087600, Gorai.002G087900, Gorai.002G088300, Gorai.002G088900, Gorai.002G089100, Gorai.002G089900, Gorai.002G090600, Gorai.002G090900, Gorai.002G091400, Gorai.002G091500, Gorai.002G092000, Gorai.002G093500, Gorai.002G093600, Gorai.002G093800, Gorai.002G094000, Gorai.002G095100, Gorai.002G095500, Gorai.002G095800, Gorai.002G096000, Gorai.002G096400, Gorai.002G096700, Gorai.002G097200, Gorai.002G097300,
Gorai.002G097500, Gorai.002G097600, Gorai.002G097700, Gorai.002G097900, Gorai.002G098000, Gorai.002G099000, Gorai.002G099100, Gorai.002G099300, Gorai.002G100000, Gorai.002G100100, Gorai.002G100300, Gorai.002G100500, Gorai.002G100900, Gorai.002G101200, Gorai.002G101300, Gorai.002G102000, Gorai.002G102100, Gorai.002G103000, Gorai.002G103600, Gorai.002G103700, Gorai.002G104000, Gorai.002G104400, Gorai.002G104900, Gorai.002G105800, Gorai.002G106300,
Gorai.002G106900, Gorai.002G107600, Gorai.002G107700, Gorai.002G108700, Gorai.002G109300, Gorai.002G109800, Gorai.002G109900, Gorai.002G110400, Gorai.002G110700, Gorai.002G112300, Gorai.002G112400, Gorai.002G112500, Gorai.002G112700, Gorai.002G112900, Gorai.002G113100, Gorai.002G113300, Gorai.002G113500, Gorai.002G114300, Gorai.002G114600, Gorai.002G114700, Gorai.002G114800, Gorai.002G115100, Gorai.002G115500, Gorai.002G115600, Gorai.002G116100,
Gorai.002G116500, Gorai.002G116800, Gorai.002G116900, Gorai.002G117200, Gorai.002G118500, Gorai.002G118700, Gorai.002G119100, Gorai.002G119600, Gorai.002G122000, Gorai.002G122500, Gorai.002G122700, Gorai.002G122900, Gorai.002G123300, Gorai.002G123900, Gorai.002G125300, Gorai.002G126300, Gorai.002G126400, Gorai.002G127000, Gorai.002G127200, Gorai.002G127500, Gorai.002G128300, Gorai.002G129500, Gorai.002G129600, Gorai.002G129700, Gorai.002G130400,
Gorai.002G130900, Gorai.002G131000, Gorai.002G131600, Gorai.002G131700, Gorai.002G131900, Gorai.002G132100, Gorai.002G132500, Gorai.002G133500, Gorai.002G135000, Gorai.002G135200, Gorai.002G135900, Gorai.002G136700, Gorai.002G136800, Gorai.002G137400, Gorai.002G137700, Gorai.002G137900, Gorai.002G138000, Gorai.002G138500, Gorai.002G139200, Gorai.002G139600, Gorai.002G139700, Gorai.002G140100, Gorai.002G141400, Gorai.002G142000, Gorai.002G142600,
Gorai.002G143900, Gorai.002G144100, Gorai.002G145800, Gorai.002G146900, Gorai.002G147100, Gorai.002G147500, Gorai.002G148500, Gorai.002G148700, Gorai.002G149300, Gorai.002G149600, Gorai.002G149700, Gorai.002G150000, Gorai.002G150100, Gorai.002G150300, Gorai.002G151100, Gorai.002G152100, Gorai.002G153700, Gorai.002G153800, Gorai.002G153900, Gorai.002G154100, Gorai.002G155700, Gorai.002G156300, Gorai.002G156700, Gorai.002G157200, Gorai.002G159900,
Gorai.002G160600, Gorai.002G160700, Gorai.002G162100, Gorai.002G162200, Gorai.002G163000, Gorai.002G163100, Gorai.002G163300, Gorai.002G163900, Gorai.002G164000, Gorai.002G164400, Gorai.002G164700, Gorai.002G165200, Gorai.002G165300, Gorai.002G166200, Gorai.002G166300, Gorai.002G167000, Gorai.002G167800, Gorai.002G167900, Gorai.002G168100, Gorai.002G169000, Gorai.002G169100, Gorai.002G169600, Gorai.002G170000, Gorai.002G170100, Gorai.002G170500,
Gorai.002G170800, Gorai.002G171000, Gorai.002G171100, Gorai.002G171200, Gorai.002G171300, Gorai.002G171600, Gorai.002G172600, Gorai.002G172700, Gorai.002G172900, Gorai.002G173400, Gorai.002G174400, Gorai.002G174500, Gorai.002G175000, Gorai.002G175500, Gorai.002G175900, Gorai.002G176500, Gorai.002G176700, Gorai.002G176800, Gorai.002G177100, Gorai.002G177200, Gorai.002G177400, Gorai.002G178200, Gorai.002G178400, Gorai.002G178600, Gorai.002G178800,
Gorai.002G179200, Gorai.002G179700, Gorai.002G180000, Gorai.002G180500, Gorai.002G181100, Gorai.002G181300, Gorai.002G182100, Gorai.002G182500, Gorai.002G182600, Gorai.002G182800, Gorai.002G183500, Gorai.002G184100, Gorai.002G185400, Gorai.002G185600, Gorai.002G185700, Gorai.002G185800, Gorai.002G185900, Gorai.002G186400, Gorai.002G186500, Gorai.002G186900, Gorai.002G187100, Gorai.002G187900, Gorai.002G189400, Gorai.002G190000, Gorai.002G190200,
Gorai.002G191700, Gorai.002G192300, Gorai.002G193100, Gorai.002G194500, Gorai.002G194600, Gorai.002G195000, Gorai.002G195100, Gorai.002G195300, Gorai.002G196400, Gorai.002G196600, Gorai.002G196700, Gorai.002G197300, Gorai.002G198200, Gorai.002G198400, Gorai.002G198900, Gorai.002G199800, Gorai.002G201100, Gorai.002G202300, Gorai.002G203200, Gorai.002G203400, Gorai.002G203600, Gorai.002G205100, Gorai.002G205400, Gorai.002G205800, Gorai.002G206200,
Gorai.002G207600, Gorai.002G207700, Gorai.002G207900, Gorai.002G208800, Gorai.002G208900, Gorai.002G209300, Gorai.002G209400, Gorai.002G209500, Gorai.002G210500, Gorai.002G210800, Gorai.002G211400, Gorai.002G212100, Gorai.002G212400, Gorai.002G212500, Gorai.002G213500, Gorai.002G213800, Gorai.002G214200, Gorai.002G214400, Gorai.002G214800, Gorai.002G214900, Gorai.002G215200, Gorai.002G217000, Gorai.002G218500, Gorai.002G218600, Gorai.002G219100,
Gorai.002G220500, Gorai.002G220700, Gorai.002G221600, Gorai.002G221900, Gorai.002G222500, Gorai.002G222700, Gorai.002G223100, Gorai.002G223300, Gorai.002G223900, Gorai.002G224000, Gorai.002G224900, Gorai.002G225300, Gorai.002G226600, Gorai.002G226700, Gorai.002G226800, Gorai.002G226900, Gorai.002G227300, Gorai.002G227500, Gorai.002G227600, Gorai.002G228200, Gorai.002G228600, Gorai.002G229900, Gorai.002G230300, Gorai.002G230700, Gorai.002G230800,
Gorai.002G233100, Gorai.002G233800, Gorai.002G234400, Gorai.002G235100, Gorai.002G235200, Gorai.002G235400, Gorai.002G236100, Gorai.002G238100, Gorai.002G238200, Gorai.002G238800, Gorai.002G239500, Gorai.002G240000, Gorai.002G242000, Gorai.002G243400, Gorai.002G244200, Gorai.002G245100, Gorai.002G245300, Gorai.002G246100, Gorai.002G246900, Gorai.002G247100, Gorai.002G247500, Gorai.002G248000, Gorai.002G248200, Gorai.002G248400, Gorai.002G248600,
Gorai.002G249000, Gorai.002G249100, Gorai.002G249400, Gorai.002G250400, Gorai.002G252000, Gorai.002G253100, Gorai.002G253400, Gorai.002G253500, Gorai.002G253800, Gorai.002G254500, Gorai.002G254600, Gorai.002G255000, Gorai.002G255300, Gorai.002G255700, Gorai.002G257300, Gorai.002G257500, Gorai.002G258100, Gorai.002G258300, Gorai.002G259200, Gorai.002G259700, Gorai.002G260300, Gorai.002G260500, Gorai.002G260600, Gorai.002G261700, Gorai.002G262300,
Gorai.002G262400, Gorai.002G262600, Gorai.002G263600, Gorai.002G263700, Gorai.002G263800, Gorai.002G264300, Gorai.002G264400, Gorai.002G264900, Gorai.002G265000, Gorai.002G265600, Gorai.002G265700, Gorai.002G266600, Gorai.002G266900, Gorai.002G267000, Gorai.002G268000, Gorai.002G268300, Gorai.003G000800, Gorai.003G001100, Gorai.003G001200, Gorai.003G001600, Gorai.003G002100, Gorai.003G006100, Gorai.003G006300, Gorai.003G006900, Gorai.003G007000,
Gorai.003G007100, Gorai.003G009500, Gorai.003G010700, Gorai.003G011200, Gorai.003G012200, Gorai.003G012400, Gorai.003G012600, Gorai.003G012800, Gorai.003G012900, Gorai.003G013400, Gorai.003G014100, Gorai.003G015500, Gorai.003G015800, Gorai.003G016400, Gorai.003G016500, Gorai.003G016700, Gorai.003G018700, Gorai.003G018800, Gorai.003G019200, Gorai.003G019700, Gorai.003G020000, Gorai.003G021800, Gorai.003G022000, Gorai.003G022200, Gorai.003G022300,
Gorai.003G022400, Gorai.003G023600, Gorai.003G024200, Gorai.003G024400, Gorai.003G025000, Gorai.003G025300, Gorai.003G025600, Gorai.003G026100, Gorai.003G026600, Gorai.003G027600, Gorai.003G027900, Gorai.003G028000, Gorai.003G028900, Gorai.003G029400, Gorai.003G030800, Gorai.003G030900, Gorai.003G031400, Gorai.003G033400, Gorai.003G034200, Gorai.003G034800, Gorai.003G035100, Gorai.003G036100, Gorai.003G037800, Gorai.003G038200, Gorai.003G038300,
Gorai.003G038400, Gorai.003G039400, Gorai.003G039700, Gorai.003G039900, Gorai.003G040500, Gorai.003G041100, Gorai.003G041200, Gorai.003G041700, Gorai.003G041800, Gorai.003G042800, Gorai.003G043100, Gorai.003G043500, Gorai.003G043900, Gorai.003G044200, Gorai.003G044300, Gorai.003G045200, Gorai.003G045500, Gorai.003G045600, Gorai.003G045700, Gorai.003G046200, Gorai.003G046600, Gorai.003G047100, Gorai.003G047300, Gorai.003G047600, Gorai.003G048200,
Gorai.003G049300, Gorai.003G050100, Gorai.003G050300, Gorai.003G051100, Gorai.003G051300, Gorai.003G051500, Gorai.003G052100, Gorai.003G052400, Gorai.003G052500, Gorai.003G052600, Gorai.003G052700, Gorai.003G052800, Gorai.003G053500, Gorai.003G054600, Gorai.003G054700, Gorai.003G055600, Gorai.003G055900, Gorai.003G056500, Gorai.003G057100, Gorai.003G058100, Gorai.003G058300, Gorai.003G058400, Gorai.003G058700, Gorai.003G059100, Gorai.003G059300,
Gorai.003G059500, Gorai.003G059900, Gorai.003G060100, Gorai.003G061700, Gorai.003G061800, Gorai.003G062100, Gorai.003G063500, Gorai.003G065000, Gorai.003G065500, Gorai.003G066400, Gorai.003G066800, Gorai.003G067700, Gorai.003G067800, Gorai.003G068300, Gorai.003G068800, Gorai.003G069200, Gorai.003G069500, Gorai.003G069600, Gorai.003G069700, Gorai.003G070400, Gorai.003G070500, Gorai.003G071100, Gorai.003G072300, Gorai.003G073400, Gorai.003G073600,
Gorai.003G073800, Gorai.003G074700, Gorai.003G076000, Gorai.003G076100, Gorai.003G076300, Gorai.003G076600, Gorai.003G077400, Gorai.003G077700, Gorai.003G078000, Gorai.003G078500, Gorai.003G080000, Gorai.003G081100, Gorai.003G081200, Gorai.003G081800, Gorai.003G082200, Gorai.003G082900, Gorai.003G083700, Gorai.003G085100, Gorai.003G085800, Gorai.003G086500, Gorai.003G088400, Gorai.003G089200, Gorai.003G089700, Gorai.003G090300, Gorai.003G090800,
Gorai.003G091700, Gorai.003G091900, Gorai.003G092300, Gorai.003G092400, Gorai.003G092500, Gorai.003G092800, Gorai.003G093100, Gorai.003G093200, Gorai.003G093400, Gorai.003G093500, Gorai.003G093900, Gorai.003G096800, Gorai.003G098000, Gorai.003G098100, Gorai.003G098200, Gorai.003G098300, Gorai.003G098800, Gorai.003G099300, Gorai.003G099400, Gorai.003G100700, Gorai.003G100900, Gorai.003G101400, Gorai.003G102000, Gorai.003G102800, Gorai.003G103300,
Gorai.003G103400, Gorai.003G105800, Gorai.003G106100, Gorai.003G106900, Gorai.003G107000, Gorai.003G107300, Gorai.003G107600, Gorai.003G107700, Gorai.003G108300, Gorai.003G109400, Gorai.003G111200, Gorai.003G111600, Gorai.003G111800, Gorai.003G112300, Gorai.003G112600, Gorai.003G113200, Gorai.003G114800, Gorai.003G114900, Gorai.003G115000, Gorai.003G115600, Gorai.003G115700, Gorai.003G116200, Gorai.003G116300, Gorai.003G116500, Gorai.003G117000,
Gorai.003G117200, Gorai.003G118300, Gorai.003G119200, Gorai.003G119300, Gorai.003G119400, Gorai.003G119900, Gorai.003G120800, Gorai.003G122300, Gorai.003G122500, Gorai.003G122900, Gorai.003G123600, Gorai.003G123800, Gorai.003G124500, Gorai.003G126400, Gorai.003G126500, Gorai.003G126800, Gorai.003G127100, Gorai.003G127900, Gorai.003G128300, Gorai.003G129000, Gorai.003G129100, Gorai.003G132000, Gorai.003G132900, Gorai.003G133200, Gorai.003G134300,
Gorai.003G134600, Gorai.003G134700, Gorai.003G135300, Gorai.003G135900, Gorai.003G136300, Gorai.003G136500, Gorai.003G136700, Gorai.003G138300, Gorai.003G138600, Gorai.003G138700, Gorai.003G138900, Gorai.003G139000, Gorai.003G139700, Gorai.003G139800, Gorai.003G141200, Gorai.003G142200, Gorai.003G142500, Gorai.003G142600, Gorai.003G143300, Gorai.003G144000, Gorai.003G144300, Gorai.003G144700, Gorai.003G145100, Gorai.003G145200, Gorai.003G145400,
Gorai.003G145900, Gorai.003G147800, Gorai.003G147900, Gorai.003G148300, Gorai.003G148600, Gorai.003G148800, Gorai.003G148900, Gorai.003G149100, Gorai.003G149400, Gorai.003G150000, Gorai.003G150100, Gorai.003G150400, Gorai.003G150500, Gorai.003G151000, Gorai.003G151500, Gorai.003G151800, Gorai.003G152400, Gorai.003G152700, Gorai.003G153800, Gorai.003G153900, Gorai.003G154300, Gorai.003G154400, Gorai.003G155000, Gorai.003G156800, Gorai.003G157100,
Gorai.003G157600, Gorai.003G158100, Gorai.003G158900, Gorai.003G159100, Gorai.003G159500, Gorai.003G160300, Gorai.003G160900, Gorai.003G161300, Gorai.003G161500, Gorai.003G161700, Gorai.003G162000, Gorai.003G162300, Gorai.003G162500, Gorai.003G162700, Gorai.003G163200, Gorai.003G163800, Gorai.003G165600, Gorai.003G166300, Gorai.003G166500, Gorai.003G166900, Gorai.003G167700, Gorai.003G167900, Gorai.003G169000, Gorai.003G169100, Gorai.003G170200,
Gorai.003G170400, Gorai.003G170700, Gorai.003G171000, Gorai.003G171400, Gorai.003G171700, Gorai.003G172600, Gorai.003G172800, Gorai.003G173000, Gorai.003G173500, Gorai.003G174300, Gorai.003G174900, Gorai.003G175000, Gorai.003G176400, Gorai.003G176500, Gorai.003G176600, Gorai.003G177300, Gorai.003G177700, Gorai.003G177800, Gorai.003G179400, Gorai.003G179500, Gorai.003G179800, Gorai.003G180000, Gorai.003G181200, Gorai.003G181500, Gorai.003G181600,
Gorai.003G183900, Gorai.003G184900, Gorai.003G185000, Gorai.003G185200, Gorai.003G185600, Gorai.003G186600, Gorai.003G186900, Gorai.003G187400, Gorai.004G000100, Gorai.004G000700, Gorai.004G000900, Gorai.004G002000, Gorai.004G002400, Gorai.004G004300, Gorai.004G006000, Gorai.004G006900, Gorai.004G008200, Gorai.004G010100, Gorai.004G011200, Gorai.004G011400, Gorai.004G011600, Gorai.004G011700, Gorai.004G011900, Gorai.004G013800, Gorai.004G014100,
Gorai.004G014400, Gorai.004G014600, Gorai.004G014800, Gorai.004G015900, Gorai.004G016000, Gorai.004G017400, Gorai.004G017600, Gorai.004G018500, Gorai.004G019200, Gorai.004G020600, Gorai.004G020800, Gorai.004G022800, Gorai.004G023100, Gorai.004G023300, Gorai.004G023400, Gorai.004G023600, Gorai.004G023800, Gorai.004G024400, Gorai.004G025200, Gorai.004G025500, Gorai.004G026700, Gorai.004G027300, Gorai.004G027400, Gorai.004G028200, Gorai.004G028300
